# Tyrosine metabolism - Shewanella xiamenensis
KEGG pathway sxm00350
Organism: Shewanella xiamenensis (Prokaryotes > Bacteria > other Gammaproteobacteria > Shewanella)
Genes are placed on KEGG's reference pathway by orthology. The organism may not use every step.
Class: Metabolism > Amino acid metabolism

## Tyrosine degradation, tyrosine => homogentisate (module M00044, complete in this genome)
1. L-Tyrosine <=> 3-(4-Hydroxyphenyl)pyruvate. L-Tyrosine + 2-Oxoglutarate <=> 3-(4-Hydroxyphenyl)pyruvate + L-Glutamate (R00734, EC 2.6.1.1, 2.6.1.57, 2.6.1.9). Catalysed by aspartate aminotransferase: MKD32_09860; histidinol-phosphate aminotransferase: hisC (MKD32_09040); aromatic-amino-acid transaminase: MKD32_10370.
2. 3-(4-Hydroxyphenyl)pyruvate => Homogentisate. 3-(4-Hydroxyphenyl)pyruvate + Oxygen <=> Homogentisate + CO2 (R02521, EC 1.13.11.27). Catalysed by 4-hydroxyphenylpyruvate dioxygenase: hppD (MKD32_12130).
3. Homogentisate => 4-Maleylacetoacetate. Homogentisate + Oxygen <=> 4-Maleylacetoacetate (R02519, EC 1.13.11.5). Catalysed by homogentisate 1,2-dioxygenase: MKD32_12125.
4. 4-Maleylacetoacetate <=> 4-Fumarylacetoacetate (R03181, EC 5.2.1.2). Catalysed by maleylacetoacetate isomerase: maiA (MKD32_13530).
5. 4-Fumarylacetoacetate => Acetoacetate + Fumarate. Acetoacetate + Fumarate <=> 4-Fumarylacetoacetate + H2O (R01364, EC 3.7.1.2). Catalysed by fumarylacetoacetate (FAA) hydrolase: MKD32_13535.

## Further reactions
  Succinate semialdehyde => Succinate. Succinate semialdehyde + NAD+ + H2O <=> Succinate + NADH + H+ (R00713, EC 1.2.1.16). Catalysed by succinate-semialdehyde dehydrogenase / glutarate-semialdehyde dehydrogenase: gabD (MKD32_15155).
  Succinate semialdehyde => Succinate. Succinate semialdehyde + NADP+ + H2O <=> Succinate + NADPH + H+ (R00714, EC 1.2.1.16, 1.2.1.79). Catalysed by succinate-semialdehyde dehydrogenase / glutarate-semialdehyde dehydrogenase: gabD.
  3,4-Dihydroxyphenylethyleneglycol <=> 3,4-Dihydroxymandelaldehyde. 3,4-Dihydroxyphenylethyleneglycol + NAD+ <=> 3,4-Dihydroxymandelaldehyde + NADH + H+ (R04880, EC 1.1.1.1). Catalysed by S-(hydroxymethyl)glutathione dehydrogenase / alcohol dehydrogenase: MKD32_11030; acetaldehyde dehydrogenase / alcohol dehydrogenase: adhE (MKD32_08970); alcohol dehydrogenase: yiaY (MKD32_14285).

## Modules complete in this genome
  Tyrosine degradation, tyrosine => homogentisate (M00044)
